Organism: Citrus clementina
Source: MapMan bin assignment (PLAZA 5.0)

Genes assigned to this bin (38):
LOC18043014, LOC18045099, Ciclev10029670m.g, LOC18039379, LOC18040582, LOC18053863, Ciclev10027439m.g, LOC18033620, LOC18034357, LOC18043303, LOC18043305, LOC18034015, Ciclev10003343m.g, LOC18035069, LOC18050734, Ciclev10013479m.g, LOC18039776, LOC18044336, LOC18035249, LOC18053311, LOC18051725, LOC18035170, LOC18044773, LOC18044815, LOC18043732,
LOC18039219, LOC18053818, LOC18051490, LOC18042308, LOC18053322, LOC18042706, LOC18051667, LOC18039558, Ciclev10024377m.g, Ciclev10013839m.g, LOC18040460, LOC18034302, Ciclev10030272m.g

MapMan bin: Protein homeostasis > proteolysis > serine-type peptidase activities > S10-class serine carboxypeptidase (SCPL)
Identifier: 19.4.2.2
Parent bin: Protein homeostasis > proteolysis > serine-type peptidase activities
